Organism: Marchantia polymorpha
Source: MapMan bin assignment (MapMan store resource 538)

Genes assigned to this bin (1):
- mapoly0040s0008

MapMan bin: Protein translocation > chloroplast > outer envelope TOC translocation system > translocation channel (Toc75-III)
Identifier: 23.1.2.1
Parent bin: Protein translocation > chloroplast > outer envelope TOC translocation system
